Pathway: Aminoacyl-tRNA biosynthesis - Terrilactibacillus sp. S3-3
KEGG pathway tei00970
Organism: Terrilactibacillus sp. S3-3 (Prokaryotes > Bacteria > Bacilli > Terrilactibacillus)
Projected from a reference pathway through KEGG orthologs, so not all of it need apply to this organism.
Only part of this genome's gene assignments is listed here.
Class: Genetic Information Processing > Translation

Reactions
L-Alanine => L-Alanyl-tRNA. ATP + L-Alanine + tRNA(Ala) <=> AMP + Diphosphate + L-Alanyl-tRNA (R03038, EC 6.1.1.7). Catalysed by alanyl-tRNA synthetase: alaS (QS257_08395), QS257_11575.
L-Asparaginyl-tRNA(Asn) => L-Aspartyl-tRNA(Asn). L-Asparaginyl-tRNA(Asn) + L-Glutamate + Orthophosphate + ADP <=> L-Aspartyl-tRNA(Asn) + L-Glutamine + ATP + H2O (R04212, EC 6.3.5.6). Catalysed by aspartyl-tRNA(Asn)/glutamyl-tRNA(Gln) amidotransferase subunit C: gatC (QS257_04285).
Glutaminyl-tRNA => L-Glutamyl-tRNA(Gln). Glutaminyl-tRNA + L-Glutamate + Orthophosphate + ADP <=> L-Glutamyl-tRNA(Gln) + L-Glutamine + ATP + H2O (R03905, EC 6.3.5.7). Catalysed by aspartyl-tRNA(Asn)/glutamyl-tRNA(Gln) amidotransferase subunit C: gatC.
L-Histidine => L-Histidyl-tRNA(His). ATP + L-Histidine + tRNA(His) <=> AMP + Diphosphate + L-Histidyl-tRNA(His) (R03655, EC 6.1.1.21). Catalysed by histidyl-tRNA synthetase: QS257_03880.

Other genes on the map
QS257_05765: tRNA-Asp [K14221]
QS257_21405: tRNA-Asp [K14221]
QS257_05770: tRNA-Phe [K14231]
